Organism: Lottiidibacillus patelloidae. Proteins placed by automatic annotation (unreviewed entries).

Sub-pathway: glutaryl-CoA from L-lysine
Step 6 of 6: dihydrolipoyllysine-residue succinyltransferase (EC 2.3.1.61). Genes: CIB95_10400 (A0A263BTW8)
  N(6)-[(R)-dihydrolipoyl]-L-lysyl-[protein] + succinyl-CoA = N(6)-[(R)-S(8)-succinyldihydrolipoyl]-L-lysyl-[protein] + CoA [RHEA:15213]

Pathway: L-lysine degradation via saccharopine pathway (amino-acid degradation) in Lottiidibacillus patelloidae.
